One subsystem of ecHumanGEM_batch (ecModels, model), a genome-scale metabolic model of Homo sapiens: 1163 reactions and 213 genes (part 1 of 5).

1. (No1)
   2-amino-3-carboxymuconate semialdehyde + H+ + 0.00027778 prot_Q8TDX5 => 2-aminomuconate semialdehyde + CO2  (cytosol)
   Genes: ACMSD

2. HMR_4232
   2-aminomuconate semialdehyde => H+ + H2O + picolinic acid  (cytosol)

3. (reversible)
   H+ + H2O + picolinic acid => 2-aminomuconate semialdehyde  (cytosol)

4. HMR_4233, EC 1.2.1.32
   2-aminomuconate semialdehyde + H2O + NAD+ => 2-aminomuconate + 2 H+ + NADH  (cytosol)

5. HMR_4235, EC 1.5.1.-
   2-aminomuconate + H2O + NADPH => 2-oxoadipate + NADP+ + NH3  (cytosol)

6. (No1)
   glutaryl-CoA [mitochondria] + H+ [mitochondria] + ubiquinone [mitochondria] + 2.1044e-05 prot_Q92947 [cytosol] => CO2 [mitochondria] + crotonyl-CoA [mitochondria] + ubiquinol [mitochondria]
   Genes: GCDH

7. (No1)
   FAD [mitochondria] + glutaryl-CoA [mitochondria] + H+ [mitochondria] + 2.1044e-05 prot_Q92947 [cytosol] => CO2 [mitochondria] + crotonyl-CoA [mitochondria] + FADH2 [mitochondria]
   Genes: GCDH

8. (arm)
   5-hydroxy-L-tryptophan + O2 => pmet_HMR_6716  (cytosol)
   Genes: IDO1 or IDO2

9. (No1)
   9.5785e-05 prot_P14902 + pmet_HMR_6716 => 5-hydroxy-N-formylkynurenine  (cytosol)
   Genes: IDO1

10. (No1)
   5-hydroxy-N-formylkynurenine + H2O + 1.6614e-07 prot_Q63HM1 => 5-hydroxykynurenine + formate + H+  (cytosol)
   Genes: AFMID

11. (No1)
   5-hydroxykynurenine + H+ + 0.00011201 prot_P20711 => 5-hydroxykynurenamine + CO2  (cytosol)
   Genes: DDC

12. (arm)
   5-hydroxykynurenamine + O2 => pmet_HMR_6719  (cytosol)
   Genes: MAOB or MAOA

13. (No1)
   1.4934e-05 prot_P27338 + pmet_HMR_6719 => 4,6-dihydroxyquinoline + H+ + H2O2 + NH3  (cytosol)
   Genes: MAOB

14. (No2)
   1.4934e-05 prot_P21397 + pmet_HMR_6719 => 4,6-dihydroxyquinoline + H+ + H2O2 + NH3  (cytosol)
   Genes: MAOA

15. (No2)
   2.1204e-05 prot_Q6ZQW0 + pmet_HMR_6716 => 5-hydroxy-N-formylkynurenine  (cytosol)
   Genes: IDO2

16. HMR_4245
   4-(2-amino-3-hydroxyphenyl)-2,4-dioxobutanoate => H2O + xanthurenate  (cytosol)

17. (reversible)
   xanthurenate => H+ + oxo-xanthurenate  (cytosol)

18. HMR_4248
   H+ + oxo-xanthurenate => xanthurenate  (cytosol)

19. (reversible) (arm)
   glutamate + H2O + xanthurenate => pmet_HMR_4246_REV  (cytosol)
   Genes: AADAT or KYAT3 or KYAT1

20. (reversible) (No1)
   2.2474e-07 prot_Q8N5Z0 + pmet_HMR_4246_REV => 3-hydroxy-L-kynurenine + AKG  (cytosol)
   Genes: AADAT

21. (No1)
   3-hydroxy-L-kynurenine + H2O + NADP+ + 6.5669e-06 prot_O15229 => H+ + kynurenine + NADPH + O2  (cytosol)
   Genes: KMO

22. HMR_6720
   2 H+ + kynurenine + UDP-glucuronate => 3-hydroxykynurenine-O-beta-D-glucoside + UDP  (cytosol)

23. HMR_6721, EC 3.5.4.-
   3-hydroxykynurenine-O-beta-D-glucoside + NADH => 4-(2-amino-3-hydroxyphenyl)-4-oxobutanoic acid-O-glucoside + NAD+ + NH3  (cytosol)

24. (No1)
   3-hydroxykynurenine-O-beta-D-glucoside + AKG + 2.2474e-07 prot_Q8NHS2 => glutamate + H2O + xanthurenate-8-O-beta-D-glucoside  (cytosol)
   Genes: GOT1L1

25. (arm)
   4-hydroxy-2-quinolinecarboxylic acid + glutamate + H2O => pmet_HMR_4222  (cytosol)
   Genes: AADAT or KYAT3 or KYAT1

26. (No1)
   2.2474e-07 prot_Q8N5Z0 + pmet_HMR_4222 => AKG + kynurenine  (cytosol)
   Genes: AADAT

27. (arm)
   3-hydroxy-L-kynurenine + AKG => pmet_HMR_4244  (cytosol)
   Genes: AADAT or KYAT3 or KYAT1

28. (No1)
   2.2474e-07 prot_Q8N5Z0 + pmet_HMR_4244 => 4-(2-amino-3-hydroxyphenyl)-2,4-dioxobutanoate + glutamate  (cytosol)
   Genes: AADAT

29. (reversible) (No1)
   glutamate + H2O + xanthurenate-8-O-beta-D-glucoside + 2.2474e-07 prot_Q8NHS2 => 3-hydroxykynurenine-O-beta-D-glucoside + AKG  (cytosol)
   Genes: GOT1L1

30. (arm)
   3-hydroxykynurenine-O-beta-D-glucoside + GSH => pmet_HMR_6723  (cytosol)
   Genes: MGST1 or GSTO2 or GSTP1 or MGST2 or GSTT2 or GSTZ1 or GSTT2B or GSTM1 or GSTM5 or GSTM3 or MGST3 or GSTO1 or HPGDS or GSTM4 or GSTA4 or GSTA3 or GSTA5 or GSTK1 or GSTM2 or GSTA1 or GSTA2

31. (No1)
   pmet_HMR_6723 + 2.0276e-07 prot_P10620 => glutathionyl-3-hydroxykynurenine glucoside + H2O  (cytosol)
   Genes: MGST1

32. (reversible) (arm)
   glutathionyl-3-hydroxykynurenine glucoside + H2O => pmet_HMR_6723_REV  (cytosol)
   Genes: MGST1 or GSTO2 or GSTP1 or MGST2 or GSTT2 or GSTZ1 or GSTT2B or GSTM1 or GSTM5 or GSTM3 or MGST3 or GSTO1 or HPGDS or GSTM4 or GSTA4 or GSTA3 or GSTA5 or GSTK1 or GSTM2 or GSTA1 or GSTA2

33. (reversible) (No1)
   2.8935e-08 prot_P10620 + pmet_HMR_6723_REV => 3-hydroxykynurenine-O-beta-D-glucoside + GSH  (cytosol)
   Genes: MGST1

34. (reversible) (arm)
   dopamine-O-quinone + GSH => pmet_HMR_6811_REV  (cytosol)
   Genes: MGST1 or GSTO2 or GSTP1 or MGST2 or GSTT2 or GSTZ1 or GSTT2B or GSTM1 or GSTM5 or GSTM3 or MGST3 or GSTO1 or HPGDS or GSTM4 or GSTA4 or GSTA3 or GSTA5 or GSTK1 or GSTM2 or GSTA1 or GSTA2

35. (reversible) (No1)
   2.0276e-07 prot_P10620 + pmet_HMR_6811_REV => 5-S-glutathionyl-dopamine  (cytosol)
   Genes: MGST1

36. (arm)
   5-S-glutathionyl-dopamine => pmet_HMR_6811  (cytosol)
   Genes: MGST1 or GSTO2 or GSTP1 or MGST2 or GSTT2 or GSTZ1 or GSTT2B or GSTM1 or GSTM5 or GSTM3 or MGST3 or GSTO1 or HPGDS or GSTM4 or GSTA4 or GSTA3 or GSTA5 or GSTK1 or GSTM2 or GSTA1 or GSTA2

37. (No1)
   2.8935e-08 prot_P10620 + pmet_HMR_6811 => dopamine-O-quinone + GSH  (cytosol)
   Genes: MGST1

38. (arm)
   dopamine-O-quinone + H2O2 => pmet_HMR_6813  (cytosol)
   Genes: MPO or TPO or PRDX6 or EPX or LPO

39. (No1)
   pmet_HMR_6813 + 8.6806e-07 prot_P05164 => dopaminochrome + H+ + 2 H2O  (cytosol)
   Genes: MPO

40. (No1)
   dopaminochrome + H+ + NADPH + 9.9206e-05 prot_Q08257 => leukoaminochrome + NADP+  (cytosol)
   Genes: CRYZ

41. (reversible) (No1)
   leukoaminochrome + NADP+ + 9.9206e-05 prot_Q08257 => dopaminochrome + H+ + NADPH  (cytosol)
   Genes: CRYZ

42. (reversible) (No1)
   dopaminochrome + NADPH + 9.9206e-05 prot_Q08257 => aminochrome-O-semiquinone + NADP+  (cytosol)
   Genes: CRYZ

43. (No1)
   aminochrome-O-semiquinone + NADP+ + 9.9206e-05 prot_Q08257 => dopaminochrome + NADPH  (cytosol)
   Genes: CRYZ

44. (reversible) (arm)
   dopaminochrome + GSH => pmet_HMR_6815_REV  (cytosol)
   Genes: MGST1 or GSTO2 or GSTP1 or MGST2 or GSTT2 or GSTZ1 or GSTT2B or GSTM1 or GSTM5 or GSTM3 or MGST3 or GSTO1 or HPGDS or GSTM4 or GSTA4 or GSTA3 or GSTA5 or GSTK1 or GSTM2 or GSTA1 or GSTA2

45. (reversible) (No1)
   2.0276e-07 prot_P10620 + pmet_HMR_6815_REV => 5-S-glutathionyl-aminochrome reduced  (cytosol)
   Genes: MGST1

46. (arm)
   5-S-glutathionyl-aminochrome reduced => pmet_HMR_6815  (cytosol)
   Genes: MGST1 or GSTO2 or GSTP1 or MGST2 or GSTT2 or GSTZ1 or GSTT2B or GSTM1 or GSTM5 or GSTM3 or MGST3 or GSTO1 or HPGDS or GSTM4 or GSTA4 or GSTA3 or GSTA5 or GSTK1 or GSTM2 or GSTA1 or GSTA2

47. (No1)
   2.8935e-08 prot_P10620 + pmet_HMR_6815 => dopaminochrome + GSH  (cytosol)
   Genes: MGST1

48. (reversible) (arm)
   adrenochrome + GSH => pmet_HMR_6820_REV  (cytosol)
   Genes: MGST1 or GSTO2 or GSTP1 or MGST2 or GSTT2 or GSTZ1 or GSTT2B or GSTM1 or GSTM5 or GSTM3 or MGST3 or GSTO1 or HPGDS or GSTM4 or GSTA4 or GSTA3 or GSTA5 or GSTK1 or GSTM2 or GSTA1 or GSTA2

49. (reversible) (No1)
   2.0276e-07 prot_P10620 + pmet_HMR_6820_REV => 5-S-glutathionyl-adrenochrome hydroquinone  (cytosol)
   Genes: MGST1

50. (arm)
   5-S-glutathionyl-adrenochrome hydroquinone => pmet_HMR_6820  (cytosol)
   Genes: MGST1 or GSTO2 or GSTP1 or MGST2 or GSTT2 or GSTZ1 or GSTT2B or GSTM1 or GSTM5 or GSTM3 or MGST3 or GSTO1 or HPGDS or GSTM4 or GSTA4 or GSTA3 or GSTA5 or GSTK1 or GSTM2 or GSTA1 or GSTA2

51. (No1)
   2.8935e-08 prot_P10620 + pmet_HMR_6820 => adrenochrome + GSH  (cytosol)
   Genes: MGST1

52. (reversible) (No1)
   adrenochrome + NADPH + 9.9206e-05 prot_Q08257 => adrenochrome-O-semiquinone + H+ + NADP+  (cytosol)
   Genes: CRYZ

53. (No1)
   adrenochrome-O-semiquinone + H+ + NADP+ + 9.9206e-05 prot_Q08257 => adrenochrome + NADPH  (cytosol)
   Genes: CRYZ

54. (reversible) (arm)
   GSH + noradrenochrome => pmet_HMR_6824_REV  (cytosol)
   Genes: MGST1 or GSTO2 or GSTP1 or MGST2 or GSTT2 or GSTZ1 or GSTT2B or GSTM1 or GSTM5 or GSTM3 or MGST3 or GSTO1 or HPGDS or GSTM4 or GSTA4 or GSTA3 or GSTA5 or GSTK1 or GSTM2 or GSTA1 or GSTA2

55. (reversible) (No1)
   2.0276e-07 prot_P10620 + pmet_HMR_6824_REV => 5-S-glutathionyl-noradrenochrome hydroquinone  (cytosol)
   Genes: MGST1

56. (arm)
   5-S-glutathionyl-noradrenochrome hydroquinone => pmet_HMR_6824  (cytosol)
   Genes: MGST1 or GSTO2 or GSTP1 or MGST2 or GSTT2 or GSTZ1 or GSTT2B or GSTM1 or GSTM5 or GSTM3 or MGST3 or GSTO1 or HPGDS or GSTM4 or GSTA4 or GSTA3 or GSTA5 or GSTK1 or GSTM2 or GSTA1 or GSTA2

57. (No1)
   2.8935e-08 prot_P10620 + pmet_HMR_6824 => GSH + noradrenochrome  (cytosol)
   Genes: MGST1

58. (reversible) (arm)
   GSH + L-dopaquinone => pmet_HMR_6883_REV  (cytosol)
   Genes: MGST1 or GSTO2 or GSTP1 or MGST2 or GSTT2 or GSTZ1 or GSTT2B or GSTM1 or GSTM5 or GSTM3 or MGST3 or GSTO1 or HPGDS or GSTM4 or GSTA4 or GSTA3 or GSTA5 or GSTK1 or GSTM2 or GSTA1 or GSTA2

59. (reversible) (No1)
   2.0276e-07 prot_P10620 + pmet_HMR_6883_REV => 5-S-glutathionyl-L-dopa  (cytosol)
   Genes: MGST1

60. (arm)
   5-S-glutathionyl-L-dopa => pmet_HMR_6883  (cytosol)
   Genes: MGST1 or GSTO2 or GSTP1 or MGST2 or GSTT2 or GSTZ1 or GSTT2B or GSTM1 or GSTM5 or GSTM3 or MGST3 or GSTO1 or HPGDS or GSTM4 or GSTA4 or GSTA3 or GSTA5 or GSTK1 or GSTM2 or GSTA1 or GSTA2

61. (No1)
   2.8935e-08 prot_P10620 + pmet_HMR_6883 => GSH + L-dopaquinone  (cytosol)
   Genes: MGST1

62. (reversible) (arm)
   GSH + L-dopachrome => pmet_HMR_6886_REV  (cytosol)
   Genes: MGST1 or GSTO2 or GSTP1 or MGST2 or GSTT2 or GSTZ1 or GSTT2B or GSTM1 or GSTM5 or GSTM3 or MGST3 or GSTO1 or HPGDS or GSTM4 or GSTA4 or GSTA3 or GSTA5 or GSTK1 or GSTM2 or GSTA1 or GSTA2

63. (reversible) (No1)
   2.0276e-07 prot_P10620 + pmet_HMR_6886_REV => 5-S-glutathionyl-dopachrome hydroquinone  (cytosol)
   Genes: MGST1

64. (arm)
   5-S-glutathionyl-dopachrome hydroquinone => pmet_HMR_6886  (cytosol)
   Genes: MGST1 or GSTO2 or GSTP1 or MGST2 or GSTT2 or GSTZ1 or GSTT2B or GSTM1 or GSTM5 or GSTM3 or MGST3 or GSTO1 or HPGDS or GSTM4 or GSTA4 or GSTA3 or GSTA5 or GSTK1 or GSTM2 or GSTA1 or GSTA2

65. (No1)
   2.8935e-08 prot_P10620 + pmet_HMR_6886 => GSH + L-dopachrome  (cytosol)
   Genes: MGST1

66. (reversible)
   L-dopa + L-dopachrome => 2-carboxy-2,3-dihydro-5,6-dihydroxyindole + L-dopaquinone  (cytosol)

67. HMR_6875
   2-carboxy-2,3-dihydro-5,6-dihydroxyindole + H+ => L-dopaquinone  (cytosol)

68. HMR 6876
   2-carboxy-2,3-dihydro-5,6-dihydroxyindole + L-dopaquinone => L-dopa + L-dopachrome  (cytosol)

69. HMR_6878
   5-(S-L-cysteinyl)-dopaquinone + L-dopa => 5-S-cysteinyldopa + L-dopaquinone  (cytosol)

70. HMR_6877
   5-S-cysteinyldopa => cysteine + L-dopaquinone  (cytosol)

71. (reversible)
   cysteine + L-dopaquinone => 5-S-cysteinyldopa  (cytosol)

72. HMR_6880
   1,4-benzothiazine-O-quinonimine + 5-S-cysteinyldopa => 3,4-dihydro-1,4-benzothiazine-3-carboxylate + 5-(S-L-cysteinyl)-dopaquinone  (cytosol)

73. HMR_6881
   3,4-dihydro-1,4-benzothiazine-3-carboxylate => benzothiazine + CO2 + H+  (cytosol)

74. (reversible)
   benzothiazine + H2O => 3,5-dihydroxy-3,4-dihydro-1,4-benzothiazine  (cytosol)

75. HMR_6882
   3,5-dihydroxy-3,4-dihydro-1,4-benzothiazine => benzothiazine + H2O  (cytosol)

76. (reversible)
   3,4-dihydro-1,4-benzothiazine-3-carboxylate + 5-(S-L-cysteinyl)-dopaquinone => 1,4-benzothiazine-O-quinonimine + 5-S-cysteinyldopa  (cytosol)

77. HMR_6879
   1,4-benzothiazine-O-quinonimine + H+ + H2O => 5-(S-L-cysteinyl)-dopaquinone  (cytosol)

78. (reversible)
   5-(S-L-cysteinyl)-dopaquinone => 1,4-benzothiazine-O-quinonimine + H+ + H2O  (cytosol)

79. (reversible)
   5-S-cysteinyldopa + L-dopaquinone => 5-(S-L-cysteinyl)-dopaquinone + L-dopa  (cytosol)

80. (arm)
   L-dopa + SAM => pmet_HMR_6730  (cytosol)
   Genes: COMT or LRRC51 or TOMT

81. (No1)
   0.00028058 prot_P21964 + pmet_HMR_6730 => 3-O-methyldopa + H+ + SAH  (cytosol)
   Genes: COMT

82. (No2)
   0.00028058 prot_Q8WZ04 + pmet_HMR_6730 => 3-O-methyldopa + H+ + SAH  (cytosol)
   Genes: LRRC51

83. (No1)
   H+ + L-dopa + 0.0039683 prot_P20711 => CO2 + dopamine  (cytosol)
   Genes: DDC

84. HMR_6759, EC 4.2.1.78
   3,4-dihydroxyphenylacetaldehyde + dopamine => H2O + norlaudanosoline  (cytosol)

85. (reversible), EC 4.2.1.78
   H2O + norlaudanosoline => 3,4-dihydroxyphenylacetaldehyde + dopamine  (cytosol)

86. (arm)
   3,4-dihydroxyphenylacetaldehyde + H2O + NAD+ => pmet_HMR_6760  (cytosol)
   Genes: ALDH3B1 or ALDH3A1 or ALDH3B2 or ALDH1A3

87. (No1)
   6.132e-06 prot_P43353 + pmet_HMR_6760 => 3,4-dihydroxyphenylacetate + 2 H+ + NADH  (cytosol)
   Genes: ALDH3B1

88. (arm)
   3,4-dihydroxyphenylacetate + SAM => pmet_HMR_6762  (cytosol)
   Genes: COMT or LRRC51 or TOMT

89. (No1)
   0.00028058 prot_P21964 + pmet_HMR_6762 => H+ + homovanillate + SAH  (cytosol)
   Genes: COMT

90. (No2)
   0.00028058 prot_Q8WZ04 + pmet_HMR_6762 => H+ + homovanillate + SAH  (cytosol)
   Genes: LRRC51

91. (No2)
   6.132e-06 prot_P30838 + pmet_HMR_6760 => 3,4-dihydroxyphenylacetate + 2 H+ + NADH  (cytosol)
   Genes: ALDH3A1

92. (No3)
   6.132e-06 prot_P48448 + pmet_HMR_6760 => 3,4-dihydroxyphenylacetate + 2 H+ + NADH  (cytosol)
   Genes: ALDH3B2

93. (No4)
   6.132e-06 prot_P47895 + pmet_HMR_6760 => 3,4-dihydroxyphenylacetate + 2 H+ + NADH  (cytosol)
   Genes: ALDH1A3

94. (arm)
   3,4-dihydroxyphenylacetaldehyde + H2O + NADP+ => pmet_HMR_6761  (cytosol)
   Genes: ALDH3B1 or ALDH3A1 or ALDH3B2 or ALDH1A3

95. (No1)
   7.1592e-06 prot_P43353 + pmet_HMR_6761 => 3,4-dihydroxyphenylacetate + 2 H+ + NADPH  (cytosol)
   Genes: ALDH3B1

96. (No2)
   7.1592e-06 prot_P30838 + pmet_HMR_6761 => 3,4-dihydroxyphenylacetate + 2 H+ + NADPH  (cytosol)
   Genes: ALDH3A1

97. (No3)
   7.1592e-06 prot_P48448 + pmet_HMR_6761 => 3,4-dihydroxyphenylacetate + 2 H+ + NADPH  (cytosol)
   Genes: ALDH3B2

98. (No4)
   7.1592e-06 prot_P47895 + pmet_HMR_6761 => 3,4-dihydroxyphenylacetate + 2 H+ + NADPH  (cytosol)
   Genes: ALDH1A3

99. (reversible)
   acetaldehyde + dopamine => H2O + salsolinol  (cytosol)

100. HMR_6734
   H2O + salsolinol => acetaldehyde + dopamine  (cytosol)

101. HMR_6765
   3-methoxytyramine + acetaldehyde => H2O + N-methylsalsolinol  (cytosol)

102. (reversible)
   H2O + N-methylsalsolinol => 3-methoxytyramine + acetaldehyde  (cytosol)

103. (arm)
   3-methoxytyramine + H2O + O2 => pmet_HMR_6764  (cytosol)
   Genes: MAOB or MAOA

104. (No1)
   1.4934e-05 prot_P27338 + pmet_HMR_6764 => 3-methoxy-4-hydroxyphenylacetaldehyde + H+ + H2O2 + NH3  (cytosol)
   Genes: MAOB

105. (arm)
   3-methoxy-4-hydroxyphenylacetaldehyde + H2O + NAD+ => pmet_HMR_6766  (cytosol)
   Genes: ALDH3B1 or ALDH3A1 or ALDH3B2 or ALDH1A3

106. (No1)
   6.132e-06 prot_P43353 + pmet_HMR_6766 => 2 H+ + homovanillate + NADH  (cytosol)
   Genes: ALDH3B1

107. (No2)
   6.132e-06 prot_P30838 + pmet_HMR_6766 => 2 H+ + homovanillate + NADH  (cytosol)
   Genes: ALDH3A1

108. (No3)
   6.132e-06 prot_P48448 + pmet_HMR_6766 => 2 H+ + homovanillate + NADH  (cytosol)
   Genes: ALDH3B2

109. (No4)
   6.132e-06 prot_P47895 + pmet_HMR_6766 => 2 H+ + homovanillate + NADH  (cytosol)
   Genes: ALDH1A3

110. (arm)
   3-methoxy-4-hydroxyphenylacetaldehyde + H2O + NADP+ => pmet_HMR_6767  (cytosol)
   Genes: ALDH3B1 or ALDH3A1 or ALDH3B2 or ALDH1A3

111. (No1)
   7.1592e-06 prot_P43353 + pmet_HMR_6767 => 2 H+ + homovanillate + NADPH  (cytosol)
   Genes: ALDH3B1

112. (No2)
   7.1592e-06 prot_P30838 + pmet_HMR_6767 => 2 H+ + homovanillate + NADPH  (cytosol)
   Genes: ALDH3A1

113. (No3)
   7.1592e-06 prot_P48448 + pmet_HMR_6767 => 2 H+ + homovanillate + NADPH  (cytosol)
   Genes: ALDH3B2

114. (No4)
   7.1592e-06 prot_P47895 + pmet_HMR_6767 => 2 H+ + homovanillate + NADPH  (cytosol)
   Genes: ALDH1A3

115. (No2)
   1.4934e-05 prot_P21397 + pmet_HMR_6764 => 3-methoxy-4-hydroxyphenylacetaldehyde + H+ + H2O2 + NH3  (cytosol)
   Genes: MAOA

116. (reversible)
   dopamine + pyruvate => H2O + salsolinol-1-carboxylate  (cytosol)

117. HMR_6738
   H2O + salsolinol-1-carboxylate => dopamine + pyruvate  (cytosol)

118. (reversible)
   dopamine + formaldehyde => 6,7-dihydroxy-1,2,3,4-tetrahydroisoquinoline + H2O  (cytosol)

119. HMR_6807
   6,7-dihydroxy-1,2,3,4-tetrahydroisoquinoline + H2O => dopamine + formaldehyde  (cytosol)

120. (No1)
   ascorbate + dopamine + O2 + 2.5253e-06 prot_P09172 => dehydroascorbic acid + H2O + noradrenaline  (cytosol)
   Genes: DBH

121. HMR_6822
   noradrenaline => 5 H+ + noradrenochrome  (cytosol)

122. (reversible) (No1)
   NADPH + noradrenochrome + 9.9206e-05 prot_Q08257 => H+ + NADP+ + noradrenochrome-O-semiquinone  (cytosol)
   Genes: CRYZ

123. (No1)
   H+ + NADP+ + noradrenochrome-O-semiquinone + 9.9206e-05 prot_Q08257 => NADPH + noradrenochrome  (cytosol)
   Genes: CRYZ

124. (reversible)
   formaldehyde + noradrenaline => 4,6,7-trihydroxy-1,2,3,4-tetrahydroisoquinoline + H2O  (cytosol)

125. HMR_6742
   4,6,7-trihydroxy-1,2,3,4-tetrahydroisoquinoline + H2O => formaldehyde + noradrenaline  (cytosol)

126. (reversible)
   formaldehyde + tryptamine => 1,2,3,4-tetrahydro-beta-carboline + H2O  (cytosol)

127. HMR_6712
   1,2,3,4-tetrahydro-beta-carboline + H2O => formaldehyde + tryptamine  (cytosol)

128. (reversible)
   adrenaline + formaldehyde => H+ + H2O + N-methyl-4,6,7-trihydroxy-1,2,3,4-tetrahydroisoquinoline  (cytosol)

129. HMR_6744
   H+ + H2O + N-methyl-4,6,7-trihydroxy-1,2,3,4-tetrahydroisoquinoline => adrenaline + formaldehyde  (cytosol)

130. HMR_6818
   adrenaline + O2 => adrenochrome + H+ + 2 H2O  (cytosol)

131. (arm)
   adrenaline + H2O + O2 => pmet_HMR_6745  (cytosol)
   Genes: MAOB or MAOA

132. (No1)
   1.4934e-05 prot_P27338 + pmet_HMR_6745 => 3,4-dihydroxymandelaldehyde + H2O2 + methylamine  (cytosol)
   Genes: MAOB

133. (arm)
   3,4-dihydroxymandelaldehyde + H2O + NAD+ => pmet_HMR_6753  (cytosol)
   Genes: ALDH3B1 or ALDH3A1 or ALDH3B2 or ALDH1A3

134. (No1)
   6.132e-06 prot_P43353 + pmet_HMR_6753 => 3,4-dihydroxymandelate + 2 H+ + NADH  (cytosol)
   Genes: ALDH3B1

135. (arm)
   3,4-dihydroxymandelate + SAM => pmet_HMR_6755  (cytosol)
   Genes: COMT or LRRC51 or TOMT

136. (No1)
   0.00028058 prot_P21964 + pmet_HMR_6755 => H+ + SAH + vanillylmandelate  (cytosol)
   Genes: COMT

137. (reversible) (arm)
   H+ + SAH + vanillylmandelate => pmet_HMR_6755_REV  (cytosol)
   Genes: COMT or LRRC51 or TOMT

138. (reversible) (No1)
   0.00028058 prot_P21964 + pmet_HMR_6755_REV => 3,4-dihydroxymandelate + SAM  (cytosol)
   Genes: COMT

139. (reversible) (No2)
   0.00028058 prot_Q8WZ04 + pmet_HMR_6755_REV => 3,4-dihydroxymandelate + SAM  (cytosol)
   Genes: LRRC51

140. (No2)
   0.00028058 prot_Q8WZ04 + pmet_HMR_6755 => H+ + SAH + vanillylmandelate  (cytosol)
   Genes: LRRC51

141. (No2)
   6.132e-06 prot_P30838 + pmet_HMR_6753 => 3,4-dihydroxymandelate + 2 H+ + NADH  (cytosol)
   Genes: ALDH3A1

142. (No3)
   6.132e-06 prot_P48448 + pmet_HMR_6753 => 3,4-dihydroxymandelate + 2 H+ + NADH  (cytosol)
   Genes: ALDH3B2

143. (No4)
   6.132e-06 prot_P47895 + pmet_HMR_6753 => 3,4-dihydroxymandelate + 2 H+ + NADH  (cytosol)
   Genes: ALDH1A3

144. (arm)
   3,4-dihydroxymandelaldehyde + H2O + NADP+ => pmet_HMR_6754  (cytosol)
   Genes: ALDH3B1 or ALDH3A1 or ALDH3B2 or ALDH1A3

145. (No1)
   7.1592e-06 prot_P43353 + pmet_HMR_6754 => 3,4-dihydroxymandelate + 2 H+ + NADPH  (cytosol)
   Genes: ALDH3B1

146. (No2)
   7.1592e-06 prot_P30838 + pmet_HMR_6754 => 3,4-dihydroxymandelate + 2 H+ + NADPH  (cytosol)
   Genes: ALDH3A1

147. (No3)
   7.1592e-06 prot_P48448 + pmet_HMR_6754 => 3,4-dihydroxymandelate + 2 H+ + NADPH  (cytosol)
   Genes: ALDH3B2

148. (No4)
   7.1592e-06 prot_P47895 + pmet_HMR_6754 => 3,4-dihydroxymandelate + 2 H+ + NADPH  (cytosol)
   Genes: ALDH1A3

149. (arm)
   3,4-dihydroxymandelaldehyde + H+ + NADH => pmet_HMR_6756  (cytosol)
   Genes: ADHFE1 or ADH6 or ADH1A or ADH7 or ADH1B or ADH5 or ADH4 or ADH1C

150. (No1)
   5.4466e-07 prot_Q8IWW8 + pmet_HMR_6756 => 3,4-dihydroxyphenylethyleneglycol + NAD+  (cytosol)
   Genes: ADHFE1

151. (arm)
   3,4-dihydroxyphenylethyleneglycol + SAM => pmet_HMR_6757  (cytosol)
   Genes: COMT or LRRC51 or TOMT

152. (No1)
   0.00028058 prot_P21964 + pmet_HMR_6757 => 3-methoxy-4-hydroxyphenylethyleneglycol + H+ + SAH  (cytosol)
   Genes: COMT

153. (No2)
   0.00028058 prot_Q8WZ04 + pmet_HMR_6757 => 3-methoxy-4-hydroxyphenylethyleneglycol + H+ + SAH  (cytosol)
   Genes: LRRC51

154. (reversible) (arm)
   3,4-dihydroxyphenylethyleneglycol + NAD+ => pmet_HMR_6756_REV  (cytosol)
   Genes: ADHFE1 or ADH6 or ADH1A or ADH7 or ADH1B or ADH5 or ADH4 or ADH1C

155. (reversible) (No1)
   1.5288e-07 prot_Q8IWW8 + pmet_HMR_6756_REV => 3,4-dihydroxymandelaldehyde + H+ + NADH  (cytosol)
   Genes: ADHFE1

156. (reversible) (No2)
   0.00038742 prot_P28332 + pmet_HMR_6756_REV => 3,4-dihydroxymandelaldehyde + H+ + NADH  (cytosol)
   Genes: ADH6

157. (reversible) (No3)
   0.00038742 prot_P07327 + pmet_HMR_6756_REV => 3,4-dihydroxymandelaldehyde + H+ + NADH  (cytosol)
   Genes: ADH1A

158. (reversible) (No4)
   0.00038742 prot_P40394 + pmet_HMR_6756_REV => 3,4-dihydroxymandelaldehyde + H+ + NADH  (cytosol)
   Genes: ADH7

159. (reversible) (No5)
   0.00038742 prot_P00325 + pmet_HMR_6756_REV => 3,4-dihydroxymandelaldehyde + H+ + NADH  (cytosol)
   Genes: ADH1B

160. (reversible) (No6)
   1.5288e-07 prot_P11766 + pmet_HMR_6756_REV => 3,4-dihydroxymandelaldehyde + H+ + NADH  (cytosol)
   Genes: ADH5

161. (reversible) (No7)
   0.00038742 prot_P08319 + pmet_HMR_6756_REV => 3,4-dihydroxymandelaldehyde + H+ + NADH  (cytosol)
   Genes: ADH4

162. (reversible) (No8)
   0.00038742 prot_P00326 + pmet_HMR_6756_REV => 3,4-dihydroxymandelaldehyde + H+ + NADH  (cytosol)
   Genes: ADH1C

163. (No2)
   7.9821e-06 prot_P28332 + pmet_HMR_6756 => 3,4-dihydroxyphenylethyleneglycol + NAD+  (cytosol)
   Genes: ADH6

164. (No3)
   7.9821e-06 prot_P07327 + pmet_HMR_6756 => 3,4-dihydroxyphenylethyleneglycol + NAD+  (cytosol)
   Genes: ADH1A

165. (No4)
   7.9821e-06 prot_P40394 + pmet_HMR_6756 => 3,4-dihydroxyphenylethyleneglycol + NAD+  (cytosol)
   Genes: ADH7

166. (No5)
   7.9821e-06 prot_P00325 + pmet_HMR_6756 => 3,4-dihydroxyphenylethyleneglycol + NAD+  (cytosol)
   Genes: ADH1B

167. (No6)
   5.4466e-07 prot_P11766 + pmet_HMR_6756 => 3,4-dihydroxyphenylethyleneglycol + NAD+  (cytosol)
   Genes: ADH5

168. (No7)
   7.9821e-06 prot_P08319 + pmet_HMR_6756 => 3,4-dihydroxyphenylethyleneglycol + NAD+  (cytosol)
   Genes: ADH4

169. (No8)
   7.9821e-06 prot_P00326 + pmet_HMR_6756 => 3,4-dihydroxyphenylethyleneglycol + NAD+  (cytosol)
   Genes: ADH1C

170. (No2)
   1.4934e-05 prot_P21397 + pmet_HMR_6745 => 3,4-dihydroxymandelaldehyde + H2O2 + methylamine  (cytosol)
   Genes: MAOA

171. (arm)
   adrenaline + SAM => pmet_HMR_6746  (cytosol)
   Genes: COMT or LRRC51 or TOMT

172. (No1)
   0.00028058 prot_P21964 + pmet_HMR_6746 => H+ + L-metanephrine + SAH  (cytosol)
   Genes: COMT

173. (arm)
   H2O + L-metanephrine + O2 => pmet_HMR_6747  (cytosol)
   Genes: MAOB or MAOA

174. (No1)
   1.4934e-05 prot_P27338 + pmet_HMR_6747 => 3-methoxy-4-hydroxyphenylglycolaldehyde + H2O2 + methylamine  (cytosol)
   Genes: MAOB

175. (arm)
   3-methoxy-4-hydroxyphenylglycolaldehyde + H2O + NAD+ => pmet_HMR_6748  (cytosol)
   Genes: ALDH3B1 or ALDH3A1 or ALDH3B2 or ALDH1A3

176. (No1)
   6.132e-06 prot_P43353 + pmet_HMR_6748 => 2 H+ + NADH + vanillylmandelate  (cytosol)
   Genes: ALDH3B1

177. (No2)
   6.132e-06 prot_P30838 + pmet_HMR_6748 => 2 H+ + NADH + vanillylmandelate  (cytosol)
   Genes: ALDH3A1

178. (No3)
   6.132e-06 prot_P48448 + pmet_HMR_6748 => 2 H+ + NADH + vanillylmandelate  (cytosol)
   Genes: ALDH3B2

179. (No4)
   6.132e-06 prot_P47895 + pmet_HMR_6748 => 2 H+ + NADH + vanillylmandelate  (cytosol)
   Genes: ALDH1A3

180. (arm)
   3-methoxy-4-hydroxyphenylglycolaldehyde + H2O + NADP+ => pmet_HMR_6749  (cytosol)
   Genes: ALDH3B1 or ALDH3A1 or ALDH3B2 or ALDH1A3

181. (No1)
   7.1592e-06 prot_P43353 + pmet_HMR_6749 => 2 H+ + NADPH + vanillylmandelate  (cytosol)
   Genes: ALDH3B1

182. (No2)
   7.1592e-06 prot_P30838 + pmet_HMR_6749 => 2 H+ + NADPH + vanillylmandelate  (cytosol)
   Genes: ALDH3A1

183. (No3)
   7.1592e-06 prot_P48448 + pmet_HMR_6749 => 2 H+ + NADPH + vanillylmandelate  (cytosol)
   Genes: ALDH3B2

184. (No4)
   7.1592e-06 prot_P47895 + pmet_HMR_6749 => 2 H+ + NADPH + vanillylmandelate  (cytosol)
   Genes: ALDH1A3

185. (No2)
   1.4934e-05 prot_P21397 + pmet_HMR_6747 => 3-methoxy-4-hydroxyphenylglycolaldehyde + H2O2 + methylamine  (cytosol)
   Genes: MAOA

186. (No2)
   0.00028058 prot_Q8WZ04 + pmet_HMR_6746 => H+ + L-metanephrine + SAH  (cytosol)
   Genes: LRRC51

187. (No1)
   SAM + tryptamine + 0.00061728 prot_O95050 => H+ + N-methyltryptamine + SAH  (cytosol)
   Genes: INMT

188. (arm)
   H2O + O2 + tryptamine => pmet_HMR_6713  (cytosol)
   Genes: AOC1 or MAOB or MAOA

189. (No1)
   6.9444e-05 prot_P19801 + pmet_HMR_6713 => H+ + H2O2 + indole-3-acetaldehyde + NH3  (cytosol)
   Genes: AOC1

190. (arm)
   H2O + indole-3-acetaldehyde + NAD+ => pmet_HMR_6714  (cytosol)
   Genes: ALDH3A2 or ALDH2 or ALDH1B1 or ALDH9A1 or ALDH7A1

191. (No1)
   2.4582e-05 prot_P51648 + pmet_HMR_6714 => 2 H+ + indoleacetate + NADH  (cytosol)
   Genes: ALDH3A2

192. (arm)
   indoleacetate + SAM => pmet_HMR_6715  (cytosol)
   Genes: COMT or LRRC51 or TOMT

193. (No1)
   pmet_HMR_6715 + 0.00028058 prot_P21964 => methyl-indole-3-acetate + SAH  (cytosol)
   Genes: COMT

194. (No2)
   pmet_HMR_6715 + 0.00028058 prot_Q8WZ04 => methyl-indole-3-acetate + SAH  (cytosol)
   Genes: LRRC51

195. (No2)
   2.4582e-05 prot_P05091 + pmet_HMR_6714 => 2 H+ + indoleacetate + NADH  (cytosol)
   Genes: ALDH2

196. (No3)
   2.4582e-05 prot_P30837 + pmet_HMR_6714 => 2 H+ + indoleacetate + NADH  (cytosol)
   Genes: ALDH1B1

197. (No4)
   1.3959e-06 prot_P49189 + pmet_HMR_6714 => 2 H+ + indoleacetate + NADH  (cytosol)
   Genes: ALDH9A1

198. (No5)
   1.3959e-06 prot_P49419 + pmet_HMR_6714 => 2 H+ + indoleacetate + NADH  (cytosol)
   Genes: ALDH7A1

199. (No2)
   7.9365e-05 prot_P27338 + pmet_HMR_6713 => H+ + H2O2 + indole-3-acetaldehyde + NH3  (cytosol)
   Genes: MAOB

200. (No3)
   7.9365e-05 prot_P21397 + pmet_HMR_6713 => H+ + H2O2 + indole-3-acetaldehyde + NH3  (cytosol)
   Genes: MAOA

201. (No1)
   noradrenaline + SAM + 0.0058727 prot_P11086 => adrenaline + H+ + SAH  (cytosol)
   Genes: PNMT

202. (arm)
   noradrenaline + SAM => pmet_HMR_6750  (cytosol)
   Genes: COMT or LRRC51 or TOMT

203. (No1)
   0.00028058 prot_P21964 + pmet_HMR_6750 => H+ + normetanephrine + SAH  (cytosol)
   Genes: COMT

204. (arm)
   H2O + normetanephrine + O2 => pmet_HMR_6751  (cytosol)
   Genes: MAOB or MAOA

205. (No1)
   1.4934e-05 prot_P27338 + pmet_HMR_6751 => 3-methoxy-4-hydroxyphenylglycolaldehyde + H+ + H2O2 + NH3  (cytosol)
   Genes: MAOB

206. (No2)
   1.4934e-05 prot_P21397 + pmet_HMR_6751 => 3-methoxy-4-hydroxyphenylglycolaldehyde + H+ + H2O2 + NH3  (cytosol)
   Genes: MAOA

207. (No2)
   0.00028058 prot_Q8WZ04 + pmet_HMR_6750 => H+ + normetanephrine + SAH  (cytosol)
   Genes: LRRC51

208. (arm)
   H2O + noradrenaline + O2 => pmet_HMR_6752  (cytosol)
   Genes: MAOB or MAOA

209. (No1)
   1.4934e-05 prot_P27338 + pmet_HMR_6752 => 3,4-dihydroxymandelaldehyde + H+ + H2O2 + NH3  (cytosol)
   Genes: MAOB

210. (No2)
   1.4934e-05 prot_P21397 + pmet_HMR_6752 => 3,4-dihydroxymandelaldehyde + H+ + H2O2 + NH3  (cytosol)
   Genes: MAOA

211. (arm)
   dopamine + H2O + O2 => pmet_HMR_6758  (cytosol)
   Genes: AOC1 or MAOB or AOC3 or AOC2 or MAOA

212. (No1)
   6.9444e-05 prot_P19801 + pmet_HMR_6758 => 3,4-dihydroxyphenylacetaldehyde + H+ + H2O2 + NH3  (cytosol)
   Genes: AOC1

213. (No2)
   0.0011156 prot_P27338 + pmet_HMR_6758 => 3,4-dihydroxyphenylacetaldehyde + H+ + H2O2 + NH3  (cytosol)
   Genes: MAOB

214. (No3)
   0.0005144 prot_Q16853 + pmet_HMR_6758 => 3,4-dihydroxyphenylacetaldehyde + H+ + H2O2 + NH3  (cytosol)
   Genes: AOC3

215. (No4)
   0.0005144 prot_O75106 + pmet_HMR_6758 => 3,4-dihydroxyphenylacetaldehyde + H+ + H2O2 + NH3  (cytosol)
   Genes: AOC2

216. (No5)
   0.0011156 prot_P21397 + pmet_HMR_6758 => 3,4-dihydroxyphenylacetaldehyde + H+ + H2O2 + NH3  (cytosol)
   Genes: MAOA

217. (arm)
   dopamine + SAM => pmet_HMR_6763  (cytosol)
   Genes: COMT or LRRC51 or TOMT

218. (No1)
   0.001462 prot_P21964 + pmet_HMR_6763 => 3-methoxytyramine + H+ + SAH  (cytosol)
   Genes: COMT

219. (No2)
   0.001462 prot_Q8WZ04 + pmet_HMR_6763 => 3-methoxytyramine + H+ + SAH  (cytosol)
   Genes: LRRC51

220. (arm)
   dopamine + H2O2 => pmet_HMR_6808  (cytosol)
   Genes: PRDX6 or EPX or PXDN or PXDNL or LPO

221. (No1)
   6.4152e-06 prot_P30041 + pmet_HMR_6808 => dopamine-O-quinone + 2 H2O  (cytosol)
   Genes: PRDX6

222. (No2)
   2.0425e-05 prot_P11678 + pmet_HMR_6808 => dopamine-O-quinone + 2 H2O  (cytosol)
   Genes: EPX

223. (No3)
   2.0425e-05 prot_Q92626 + pmet_HMR_6808 => dopamine-O-quinone + 2 H2O  (cytosol)
   Genes: PXDN

224. (No4)
   2.0425e-05 prot_A1KZ92 + pmet_HMR_6808 => dopamine-O-quinone + 2 H2O  (cytosol)
   Genes: PXDNL

225. (No5)
   2.0425e-05 prot_P22079 + pmet_HMR_6808 => dopamine-O-quinone + 2 H2O  (cytosol)
   Genes: LPO

226. (arm)
   salsolinol-1-carboxylate + SAM => pmet_HMR_6739  (cytosol)
   Genes: COMT or LRRC51 or TOMT

227. (No1)
   0.00028058 prot_P21964 + pmet_HMR_6739 => H+ + SAH + salsoline-1-carboxylate  (cytosol)
   Genes: COMT

228. (No2)
   0.00028058 prot_Q8WZ04 + pmet_HMR_6739 => H+ + SAH + salsoline-1-carboxylate  (cytosol)
   Genes: LRRC51

229. (No1)
   salsolinol-1-carboxylate + 0.00011201 prot_P20711 => 1,2-dehydrosalsolinol + CO2 + 2 H+  (cytosol)
   Genes: DDC

230. (arm)
   salsolinol + SAM => pmet_HMR_6735  (cytosol)
   Genes: COMT or LRRC51 or TOMT

231. (No1)
   0.00028058 prot_P21964 + pmet_HMR_6735 => H+ + SAH + salsoline  (cytosol)
   Genes: COMT

232. (No2)
   0.00028058 prot_Q8WZ04 + pmet_HMR_6735 => H+ + SAH + salsoline  (cytosol)
   Genes: LRRC51

233. (arm)
   salsolinol + SAM => pmet_HMR_6736  (cytosol)
   Genes: COMT or LRRC51 or TOMT

234. (No1)
   0.00028058 prot_P21964 + pmet_HMR_6736 => H+ + N-methylsalsolinol + SAH  (cytosol)
   Genes: COMT

235. (No2)
   0.00028058 prot_Q8WZ04 + pmet_HMR_6736 => H+ + N-methylsalsolinol + SAH  (cytosol)
   Genes: LRRC51

236. (arm)
   salsolinol + SAM => pmet_HMR_6737  (cytosol)
   Genes: (PRMT5 and PRMT1) or METTL13 or TFB1M or TARBP1 or TRMT11 or METTL22 or FTSJ1 or BUD23 or METTL2A or VCPKMT or NDUFAF5 or METTL4 or SETD6 or FBL or FTSJ3 or COQ5 or PRMT8 or NOP2 or HEMK1 or NSUN4 or TRMT13 or MRM2 or EEF1AKMT3 or METTL8 or EMG1 or METTL16 or NSUN5 or RRP8 or PRMT7 or TGS1 or ALKBH8 or METTL5 or ETFBKMT or METTL21C or CARM1 or SMYD2 or METTL21A or ECE2 or TRMT10A or METTL14 or MEPCE or EEF1AKMT1 or HEMK2 or PRMT2 or TYW3 or TFB2M or PRMT9 or METTL2B or TRMT10B or COMTD1 or METTL17 or LCMT2 or METTL15 or TMT1B or METTL18 or MRM3 or TRMT10C or NSUN3 or NSUN7 or CMTR2 or METTL23 or EHMT1 or KMT5A or PRMT3 or TMT1A or BCDIN3D or FBLL1 or PRMT6 or EEF1AKMT2 or EHMT2 or LCMT1 or METTL6 or CSKMT or NSUN6 or TRMT9B or MRM1

237. (No1)
   3.1566e-06 prot_O14744 + 3.1566e-06 prot_Q99873 + pmet_HMR_6737 => (R)-1,2-dimethyl-5,6-dihydroxy-tetrahydroisoquinoline + H+ + SAH  (cytosol)
   Genes: PRMT5 and PRMT1

238. (No2)
   3.1566e-06 prot_Q8N6R0 + pmet_HMR_6737 => (R)-1,2-dimethyl-5,6-dihydroxy-tetrahydroisoquinoline + H+ + SAH  (cytosol)
   Genes: METTL13

239. (No3)
   3.1566e-06 prot_Q8WVM0 + pmet_HMR_6737 => (R)-1,2-dimethyl-5,6-dihydroxy-tetrahydroisoquinoline + H+ + SAH  (cytosol)
   Genes: TFB1M

240. (No4)
   3.1566e-06 prot_Q13395 + pmet_HMR_6737 => (R)-1,2-dimethyl-5,6-dihydroxy-tetrahydroisoquinoline + H+ + SAH  (cytosol)
   Genes: TARBP1

241. (No5)
   3.1566e-06 prot_Q7Z4G4 + pmet_HMR_6737 => (R)-1,2-dimethyl-5,6-dihydroxy-tetrahydroisoquinoline + H+ + SAH  (cytosol)
   Genes: TRMT11

242. (No6)
   3.1566e-06 prot_Q9BUU2 + pmet_HMR_6737 => (R)-1,2-dimethyl-5,6-dihydroxy-tetrahydroisoquinoline + H+ + SAH  (cytosol)
   Genes: METTL22

243. (No7)
   3.1566e-06 prot_Q9UET6 + pmet_HMR_6737 => (R)-1,2-dimethyl-5,6-dihydroxy-tetrahydroisoquinoline + H+ + SAH  (cytosol)
   Genes: FTSJ1

244. (No8)
   3.1566e-06 prot_O43709 + pmet_HMR_6737 => (R)-1,2-dimethyl-5,6-dihydroxy-tetrahydroisoquinoline + H+ + SAH  (cytosol)
   Genes: BUD23

245. (No9)
   3.1566e-06 prot_Q96IZ6 + pmet_HMR_6737 => (R)-1,2-dimethyl-5,6-dihydroxy-tetrahydroisoquinoline + H+ + SAH  (cytosol)
   Genes: METTL2A

246. (No10)
   3.1566e-06 prot_Q9H867 + pmet_HMR_6737 => (R)-1,2-dimethyl-5,6-dihydroxy-tetrahydroisoquinoline + H+ + SAH  (cytosol)
   Genes: VCPKMT

247. (No11)
   3.858e-09 prot_Q5TEU4 + pmet_HMR_6737 => (R)-1,2-dimethyl-5,6-dihydroxy-tetrahydroisoquinoline + H+ + SAH  (cytosol)
   Genes: NDUFAF5

248. (No12)
   3.1566e-06 prot_Q8N3J2 + pmet_HMR_6737 => (R)-1,2-dimethyl-5,6-dihydroxy-tetrahydroisoquinoline + H+ + SAH  (cytosol)
   Genes: METTL4

249. (No13)
   3.1566e-06 prot_Q8TBK2 + pmet_HMR_6737 => (R)-1,2-dimethyl-5,6-dihydroxy-tetrahydroisoquinoline + H+ + SAH  (cytosol)
   Genes: SETD6

250. (No14)
   3.1566e-06 prot_P22087 + pmet_HMR_6737 => (R)-1,2-dimethyl-5,6-dihydroxy-tetrahydroisoquinoline + H+ + SAH  (cytosol)
   Genes: FBL

251. (No15)
   3.1566e-06 prot_Q8IY81 + pmet_HMR_6737 => (R)-1,2-dimethyl-5,6-dihydroxy-tetrahydroisoquinoline + H+ + SAH  (cytosol)
   Genes: FTSJ3

252. (No16)
   3.1566e-06 prot_Q5HYK3 + pmet_HMR_6737 => (R)-1,2-dimethyl-5,6-dihydroxy-tetrahydroisoquinoline + H+ + SAH  (cytosol)
   Genes: COQ5

Subsystem: Phenylalanine, tyrosine and tryptophan biosynthesis